One subsystem of 16bestgem Fragilariopsis cylindrus, a genome-scale metabolic model of Fragilariopsis cylindrus: 3 reactions and 19 genes.

1. ATP:nucleoside-phosphate phosphotransferase
   ATP + UMP → ADP + UDP  (cytosol)
   Genes: (FRACYDRAFT_163305) or (FRACYDRAFT_174516) or (FRACYDRAFT_143564 and FRACYDRAFT_153439) or (FRACYDRAFT_274749) or (FRACYDRAFT_183955) or (FRACYDRAFT_237714)

2. nucleoside diphosphate kinase
   ATP + UDP → ADP + UTP  (cytosol)
   Genes: (FRACYDRAFT_274749) or (FRACYDRAFT_267891) or (FRACYDRAFT_195388) or (FRACYDRAFT_205957) or (FRACYDRAFT_262579 and FRACYDRAFT_260490) or (FRACYDRAFT_269435) or (FRACYDRAFT_267891 and FRACYDRAFT_269435) or (FRACYDRAFT_205957 and FRACYDRAFT_262579 and FRACYDRAFT_260490) or (FRACYDRAFT_218338) or (FRACYDRAFT_163305) or (FRACYDRAFT_143564 and FRACYDRAFT_153439) or (FRACYDRAFT_188982) or (FRACYDRAFT_239671)

3. CTP synthase
   ATP + UTP + L-glutamine + H2O → 2 H+ + ADP + phosphate + CTP + L-glutamate  (cytosol)
   Genes: (FRACYDRAFT_228514) or (FRACYDRAFT_226043) or (FRACYDRAFT_248345) or (FRACYDRAFT_226043 and FRACYDRAFT_228514)

Subsystem: UTP and CTP de novo biosynthesis